Pyrimidine salvage in Salinicoccus halodurans H3B36

Genome GCF_001005905.1 (Bacilli); 10 of 11 orthologous groups present.

- Cdd, Cytidine deaminase (COG0295; EC 3.5.4.5): AAT16_RS06835 (WP_082103662.1, 130 aa), AAT16_RS06880 (WP_046790165.1, 135 aa)
  (1) cytidine + H2O + H(+) = uridine + NH4(+). (2) 2'-deoxycytidine + H2O + H(+) = 2'-deoxyuridine + NH4(+)
- SsnA, Cytosine deaminase (COG0402; EC 3.5.4.1): AAT16_RS00745 (WP_046789073.1, 415 aa), AAT16_RS06425 (WP_046790086.1, 417 aa)
  cytosine + H2O + H(+) = uracil + NH4(+)
- Upp, Uracil phosphoribosyltransferase (COG0035; EC 2.4.2.9): AAT16_RS11705 (WP_046790975.1, 209 aa)
  UMP + diphosphate = 5-phospho-alpha-D-ribose 1-diphosphate + uracil
- PyrR, Uracil phosphoribosyltransferase (COG2065; EC 2.4.2.9): AAT16_RS05475 (WP_046789905.1, 175 aa)
  UMP + diphosphate = 5-phospho-alpha-D-ribose 1-diphosphate + uracil
- Udk, Uridine kinase (COG0572; EC 2.7.1.48): AAT16_RS06475 (WP_046790096.1, 213 aa), AAT16_RS06625 (WP_046790122.1, 206 aa)
  (1) uridine + ATP = UMP + ADP + H(+). (2) cytidine + ATP = CMP + ADP + H(+)
- DeoA, Thymidine phosphorylase (COG0213; EC 2.4.2.4): AAT16_RS01825 (WP_046789263.1, 433 aa)
  thymidine + phosphate = 2-deoxy-alpha-D-ribose 1-phosphate + thymine
- NrdB, Ribonucleotide reductase beta subunit (COG0208; EC 1.17.4.1): AAT16_RS02520 (WP_046789383.1, 324 aa)
  a 2'-deoxyribonucleoside 5'-diphosphate + [thioredoxin]-disulfide + H2O = a ribonucleoside 5'-diphosphate + [thioredoxin]-dithiol
- NrdA, Ribonucleotide reductase alpha subunit (COG0209; EC 1.17.4.1): AAT16_RS02515 (WP_046789382.1, 701 aa)
  a 2'-deoxyribonucleoside 5'-diphosphate + [thioredoxin]-disulfide + H2O = a ribonucleoside 5'-diphosphate + [thioredoxin]-dithiol
- Tdk, Thymidine kinase (COG1435; EC 2.7.1.21): AAT16_RS00755 (WP_046789075.1, 191 aa)
  thymidine + ATP = dTMP + ADP + H(+)
- URH1, Pyrimidine-specific ribonucleoside hydrolase (COG1957; EC 3.2.2.8): AAT16_RS06230 (WP_046790048.1, 313 aa), AAT16_RS10000 (WP_046791538.1, 311 aa)
  a pyrimidine ribonucleoside + H2O = a pyrimidine nucleobase + D-ribose
Not found in this genome: Udp (COG2820)
